Organism: Rattus norvegicus (translated from human by orthology)

Regulation collected from pathway and interaction resources:
Myc (Myc proto-oncogene protein) activates [this gene product] [SPIKE; PMID 17093053]
Signalling regulators without a cited paper, each activates [this gene product]: A0A0G2QBZ5, Ppara, Rxra, Rxrg [Wang]
Foxp3 regulates transcription of [this gene product] [HTRIdb; PMID 20554955]
Binding partners, no direction known: Becn1 [SPIKE; PMID 20562859]

Target: A6JTS4
Identifier: A6JTS4